Organism: Schrenkiella parvula
Source: MapMan bin assignment (PLAZA 5.0)

Genes assigned to this bin (2):
- Sp5g23700
- Sp6g28360

MapMan bin: Protein biosynthesis > organelle machinery > plastidial ribosome > small ribosomal subunit proteome > component psPSRP3
Identifier: 17.7.2.2.23
Parent bin: Protein biosynthesis > organelle machinery > plastidial ribosome > small ribosomal subunit proteome
